Guanine degradation in Wallemia ichthyophaga EXF-994

Class: Purine metabolism. Proteins placed by automatic annotation (unreviewed entries).

Sub-pathway: xanthine from guanine
Step 1 of 1: guanine deaminase (EC 3.5.4.3). Genes: J056_001454 (R9ACP6)
  guanine + H2O + H(+) = xanthine + NH4(+) [RHEA:14665]
